PpGpp biosynthesis in Bifidobacterium choerinum

Class: Purine metabolism. Proteins placed by automatic annotation (unreviewed entries).

Sub-pathway: ppGpp from GTP
Step 1 of 2: GTP diphosphokinase (EC 2.7.6.5). Genes: BCHO_1344 (A0A087ADN0)
  GTP + ATP = guanosine 3'-diphosphate 5'-triphosphate + AMP [RHEA:22088]
